# Glyoxylate and dicarboxylate metabolism - Lactobacillus sp. wkB8
KEGG pathway law00630
Organism: Lactobacillus sp. wkB8 (Prokaryotes > Bacteria > Bacilli > Lactobacillus)
The steps and any description are KEGG's general ones. This genome's genes are matched to them by orthology.
Only part of this genome's gene assignments is listed here.
Class: Metabolism > Carbohydrate metabolism

[Reactions]
* Acetyl-CoA => Acetoacetyl-CoA. 2 Acetyl-CoA <=> CoA + Acetoacetyl-CoA (R00238, EC 2.3.1.9). Catalysed by acetyl-CoA C-acetyltransferase: LACWKB8_0614.
* (R)-3-Hydroxybutanoyl-CoA => Crotonoyl-CoA. (R)-3-Hydroxybutanoyl-CoA <=> Crotonoyl-CoA + H2O (R03027, EC 4.2.1.55). Catalysed by 3-hydroxybutyryl-CoA dehydratase: LACWKB8_0107.
* Hydroxypyruvate => D-Glycerate. D-Glycerate + NAD+ <=> Hydroxypyruvate + NADH + H+ (R01388, EC 1.1.1.29). Catalysed by glycerate dehydrogenase: LACWKB8_0421.
* Glycolate <=> Glyoxylate. Glycolate + NAD+ <=> Glyoxylate + NADH + H+ (R00717, EC 1.1.1.29). Catalysed by glycerate dehydrogenase: LACWKB8_0421.
* L-Glutamate => L-Glutamine. ATP + L-Glutamate + Ammonia <=> ADP + Orthophosphate + L-Glutamine (R00253, EC 6.3.1.2). Catalysed by glutamine synthetase: LACWKB8_1181.
* 4-Hydroxy-2-oxoglutarate <=> Pyruvate + Glyoxylate (R00470, EC 4.1.3.42). Catalysed by 2-dehydro-3-deoxyphosphogluconate aldolase / (4S)-4-hydroxy-2-oxoglutarate aldolase: LACWKB8_1757.
